Pathway: Exopolysaccharide biosynthesis - Lactococcus lactis subsp. lactis NCDO 2118
KEGG pathway llx00543
Organism: Lactococcus lactis subsp. lactis NCDO 2118 (Prokaryotes > Bacteria > Bacilli > Lactococcus)
Derived from the reference map by orthology, which does not show that the pathway is active here.
Class: Metabolism > Glycan biosynthesis and metabolism

Genes
  NCDO2118_1900: Undecaprenyl-phosphate alpha-N-acetylglucosaminephosphotransferase [K02851; EC 2.7.8.33, 2.7.8.35]
  NCDO2118_0889: Glycosyltransferase [K11936; EC 2.4.1.-]
  cysE (NCDO2118_1973): Serine acetyltransferase [K00640; EC 2.3.1.30]
